MapMan bin: RNA biosynthesis > DNA-dependent RNA polymerase (Pol) complexes > Pol I-V shared regulatory components > subunit 3
Species: Spirodela polyrhiza
Database: MapMan bin assignment (PLAZA 5.0)
Identifier: 15.1.6.1
Parent bin: RNA biosynthesis > DNA-dependent RNA polymerase (Pol) complexes > Pol I-V shared regulatory components

Genes assigned to this bin (1):
- Spipo24G0020400
